2-oxosuberate biosynthesis in Methanobrevibacter gottschalkii DSM 11977

Class: Organic acid metabolism. Proteins placed by automatic annotation (unreviewed entries).

Member: methanogen homoaconitase (EC 4.2.1.114). Genes: hacB (EDC42_0866, A0A3N5BP50)
  (2R)-homocitrate = (2R,3S)-homoisocitrate [RHEA:32303]
